Multi-process regulation > phosphatidylinositol and inositol phosphate system > biosynthesis > phosphatidylinositol kinase activities > phosphatidylinositol 4-kinase activities > phosphatidylinositol 4-kinase (PI4K-beta)
Magnolia biondii, MapMan bin assignment (PLAZA 5.0)

Identifier: 27.5.1.4.2.2
Parent bin: Multi-process regulation > phosphatidylinositol and inositol phosphate system > biosynthesis > phosphatidylinositol kinase activities > phosphatidylinositol 4-kinase activities

Genes assigned to this bin (1):
- MBI06_g29665_MAGBIO
